# SEMA7A
Organism: Pan troglodytes

Receptors in cell-cell communication lists:
1. ITGA1: listed by ConnectomeDB2025; inferred from the human pair; PMID 17377534
2. ITGB1: listed by ConnectomeDB2025; inferred from the human pair; PMID 17377534
3. PLXNC1: listed by ConnectomeDB2025; inferred from the human pair; PMID 10520995